Carbohydrates and related molecules in Acetobacter ghanensis LMG 23848T
Subsystem of EMBL GEMs Acetobacter ghanensis LMG 23848T, a genome-scale metabolic model of Acetobacter ghanensis LMG 23848T. It holds 3 reactions and 1 gene.
The model file names no subsystems; reactions are grouped by the subsystem or pathway that their identifiers have in BiGG, VMH, KEGG or MetaCyc, so a group may be only a fragment of its pathway.

1. Galactarate dehydratase (GALCTD_1), EC 4.2.1.42
   D Galactarate → H2O + 5 Dehydro 4 deoxy D glucarate  (cytosol)
   Genes: WP_059023878.1

2. 5 dehydro 4 deoxyglucarate aldolase (GLCRAL_1), EC 4.1.2.20
   5 Dehydro 4 deoxy D glucarate → Pyruvate + 2 Hydroxy 3 oxopropanoate  (cytosol)

3. 2 hydroxy 3 oxopropionate reductase  NAD (HOXPRx), EC 1.1.1, 1.1.1.60
   (R)-Glycerate + NAD+ ⇌ H+ + NADH + 2 Hydroxy 3 oxopropanoate  (cytosol)